# epidermolysis bullosa simplex 1C

Organism: Mus musculus
Source: Rat Genome Database disease ontology annotations
Evidence codes: ISO sequence orthology

An epidermolysis bullosa simplex that is characterized by skin blistering that begins anytime between childhood and adulthood and is usually limited to the hands and feet and that has material basis in heterozygous mutation in the keratin-14 gene (KRT14) on chromosome 17q21.

Genes annotated directly (3):
- Itgb4 (integrin beta 4): ISO from ClinVar PMID:11328943
- Krt14 (keratin 14): ISO from OMIM; ISO from ClinVar PMID:11710919
- Krt5 (keratin 5): ISO from ClinVar PMID:16098032

Identifier: DOID:0080510
Synonyms: Acral Form EBS; EBS1C; Epidermolysis Bullosa of Hands and Feet; epidermolysis bullosa simplex 1C, Weber-Cockayne type; epidermolysis bullosa simplex localized type; epidermolysis bullosa simplex Weber-Cockayne type
Parent terms: is a autosomal dominant disease; is a epidermolysis bullosa simplex
